2741495.3 (emmamglass/ProbioticsAndWomensHealth): Glycolysis / Gluconeogenesis
Organism: Sphingomonas hominis
26 reactions and 44 genes.
The model file names no subsystems; reactions are grouped by the subsystem or pathway that their identifiers have in BiGG, VMH, KEGG or MetaCyc, so a group may be only a fragment of its pathway.
Identifiers like rpc:RPC_2974 are KEGG genes, often of other species, which seem to stand in for this genome's matching genes.

1. ALCOHOL-DEHYDROG-RXN, EC 1.1.1.1, 1.1.1.71
   Ethanol + NAD <=> Acetaldehyde + NADH + H+  (cytosol)
   Genes: rpc:RPC_2974 or snj:A7E77_01325 or sphs:ETR14_23385 or sli:Slin_4200 or splk:AV944_14260 or bgd:bgla_1g27070 or sauo:BV401_09085 or rpb:RPB_1148 or xom:XOO1325

2. Aldehyde Dehydrogenase, Putative (Aldh), EC 1.2.1.3, 1.2.1.5
   H2O + NAD + Acetaldehyde <=> NADH + Acetate + 2 H+  (cytosol)
   Genes: bxe:Bxe_A0172 or sphf:DM480_12270

3. Acetyl-Coa Synthetase, EC 6.2.1.1
   ATP + CoA + Acetate => PPi + AMP + Acetyl-CoA + H+  (cytosol)
   Genes: span:AWL63_13050

4. DIHYDLIPACETRANS-RXN, EC 2.3.1.12
   Acetyl-CoA + Dihydrolipoamide <=> CoA + S-Acetyldihydrolipoamide  (cytosol)
   Genes: smy:BJP26_12395

5. 2-(alpha-Hydroxyethyl)thiamine diphosphate:lipoamide, EC 1.2.4.1
   Lipoamide + 2-Hydroxyethyl-ThPP <=> TPP + S-Acetyldihydrolipoamide  (cytosol)
   Genes: sphf:DM480_13990 or splk:AV944_08785

6. pyruvate dehydrogenase E1 component alpha subunit, EC 1.2.4.1, 2.2.1.6, 4.1.1.1
   Pyruvate + TPP + H+ => CO2 + 2-Hydroxyethyl-ThPP  (cytosol)
   Genes: skr:BRX40_13455 or snj:A7E77_13175 or smy:BJP26_05190 or sphf:DM480_13990 or splk:AV944_08785

7. D-fructose 1,6-diphosphatase, EC 3.1.3.11
   1,6-di-O-phosphonato-beta-D-fructofuranose + H2O <=> 6-O-phosphonato-beta-D-fructofuranose + Phosphate  (cytosol)
   Genes: stax:MC45_06950

8. RXN-6182, EC 5.3.1.9
   6-O-phosphonato-alpha-D-glucopyranose <=> 6-O-phosphonato-beta-D-fructofuranose  (cytosol)
   Genes: spau:DRN02_009505

9. 2-Phospho-D-glycerate 2,3-phosphomutase, EC 5.4.2.1, 5.4.2.11, 5.4.2.12
   3-Phosphoglycerate <=> 2-Phospho-D-glycerate  (cytosol)
   Genes: msc:BN69_2031 or sphf:DM480_08515 or sand:H3309_09565

10. 14-3-2-protein, EC 4.2.1.11
   2-Phospho-D-glycerate <=> Phosphoenolpyruvate + H2O  (cytosol)
   Genes: span:AWL63_13265

11. ATP:pyruvate 2-O-phosphotransferase, EC 2.7.1.40
   ADP + Phosphoenolpyruvate + H+ <=> ATP + Pyruvate  (cytosol)
   Genes: snj:A7E77_07160

12. Gtp:Oxaloacetate Carboxy-Lyase (Adding Gtp;Phosphoenolpyruvate-Forming), EC 4.1.1.32
   Oxaloacetate + GTP <=> CO2 + GDP + Phosphoenolpyruvate  (cytosol)
   Genes: ssan:NX02_07665

13. Enzyme N6-(Dihydrolipoyl)Lysine:Nad+ Oxidoreductase; Dihydrolipoyl Dehydrogenase, EC 1.8.1.4
   Dihydrolipoamide-E + NAD <=> Enzyme N6-(lipoyl)lysine + NADH + H+  (cytosol)
   Genes: snj:A7E77_03360 or metd:C0214_22415 or sphf:DM480_11240

14. Ethanol:Cytochrome C Oxidoreductase, EC 1.1.2.8
   Pyrroloquinoline-quinone + Ethanol => Acetaldehyde + PQQH2  (cytosol)
   Genes: pbas:SMSP2_00328

15. Aldose 1-epimerase, EC 5.1.3.3
   D-Glucose <=> beta-D-Glucose  (cytosol)
   Genes: sphf:DM480_08605 or pdn:HMPREF9137_1999 or synp:Syn7502_02178

16. Glucokinase, EC 2.7.1.1, 2.7.1.2
   beta-D-Glucose + ATP <=> ADP + H+ + beta-D-Glucose 6-phosphate  (cytosol)
   Genes: stax:MC45_04320 or atm:ANT_08960

17. Glucose-6-Phosphate Isomerase, EC 5.1.3.15, 5.3.1.9
   D-glucose-6-phosphate <=> beta-D-Glucose 6-phosphate  (cytosol)
   Genes: spau:DRN02_009505 or srh:BAY15_0072

18. Glucose-6-Phosphate Isomerase, EC 5.3.1.9
   beta-D-Glucose 6-phosphate <=> D-fructose-6-phosphate  (cytosol)
   Genes: spau:DRN02_009505

19. Phosphoglucomutase, EC 5.4.2.2, 5.4.2.5
   Glucose-1-phosphate <=> D-glucose-6-phosphate  (cytosol)
   Genes: smy:BJP26_07970 or salx:SALLE_v1c03860

20. 3-PGK, EC 2.7.2.3
   ATP + 3-Phosphoglycerate <=> ADP + 1,3-Bisphospho-D-glycerate  (cytosol)
   Genes: snj:A7E77_01220 or dsd:GD606_04755

21. 3-phosphoglyceraldehyde dehydrogenase, EC 1.2.1.12, 1.2.1.59
   NAD + Phosphate + Glyceraldehyde3-phosphate <=> 1,3-Bisphospho-D-glycerate + NADH + H+  (cytosol)
   Genes: sphi:TS85_08950

22. Alpha-D-Glucose-1-Phosphate Phosphohydrolase, EC 3.1.3.10
   H2O + Glucose-1-phosphate => Phosphate + ALPHA-D-GLUCOSE  (cytosol)
   Genes: nal:B005_0907

23. ATP:alpha-D-glucose 6-phosphotransferase, EC 2.7.1.1, 2.7.1.2
   ATP + ALPHA-D-GLUCOSE <=> ADP + H+ + 6-O-phosphonato-alpha-D-glucopyranose  (cytosol)
   Genes: stax:MC45_04320 or atm:ANT_08960

24. 1,6-Diphosphofructose aldolase, EC 4.1.2.13
   1,6-di-O-phosphonato-beta-D-fructofuranose <=> Glycerone-phosphate + Glyceraldehyde3-phosphate  (cytosol)
   Genes: sphm:G432_17830

25. Triosephosphate Isomerase, EC 5.3.1.1
   Glyceraldehyde3-phosphate <=> Glycerone-phosphate  (cytosol)
   Genes: palg:HFP57_04455

26. Itp:Oxaloacetate Carboxy-Lyase (Adding Itp; Phosphoenolpyruvate-Forming), EC 4.1.1.32
   Oxaloacetate + ITP => CO2 + Phosphoenolpyruvate + IDP  (cytosol)
   Genes: ssan:NX02_07665

Genes: rpc:RPC_2974, snj:A7E77_01325, sphs:ETR14_23385, sli:Slin_4200, splk:AV944_14260, bgd:bgla_1g27070, sauo:BV401_09085, rpb:RPB_1148, xom:XOO1325, stax:MC45_04320, atm:ANT_08960, span:AWL63_13265, stax:MC45_06950, msc:BN69_2031, sphf:DM480_08515, sand:H3309_09565, snj:A7E77_03360, metd:C0214_22415, sphf:DM480_11240, skr:BRX40_13455, snj:A7E77_13175, smy:BJP26_05190, sphf:DM480_13990, splk:AV944_08785, sphi:TS85_08950, pbas:SMSP2_00328, bxe:Bxe_A0172, sphf:DM480_12270, sphf:DM480_08605, pdn:HMPREF9137_1999, synp:Syn7502_02178, smy:BJP26_07970, salx:SALLE_v1c03860, spau:DRN02_009505, srh:BAY15_0072, snj:A7E77_01220, dsd:GD606_04755, nal:B005_0907, span:AWL63_13050, palg:HFP57_04455, sphm:G432_17830, snj:A7E77_07160, smy:BJP26_12395, ssan:NX02_07665